Oxidative phosphorylation in Paracoccus chinensis

Class: Energy metabolism. Proteins placed by automatic annotation (unreviewed entries).

Member: cytochrome-c oxidase (EC 7.1.1.9). Genes: SAMN04487971_105207 (A0A1G9GTR5)
  4 Fe(II)-[cytochrome c] + O2 + 8 H(+)(in) = 4 Fe(III)-[cytochrome c] + 2 H2O + 4 H(+)(out) [RHEA:11436]
Other members. Genes: SAMN04487971_105204 (A0A1G9GT77)
